Corynebacterium pseudotuberculosis 39
=====================================

Carbohydrate-active enzymes of this genome, by CAZy family (locus or protein name [GenBank protein]).
Taxonomy ID: 1719
Lineage: cellular organisms; Bacteria; Bacillati; Actinomycetota; Actinomycetes; Mycobacteriales; Corynebacteriaceae; Corynebacterium
Glycoside Hydrolases (GH) in 16 proteins; GlycosylTransferases (GT) in 26 proteins; Carbohydrate Esterases (CE) in 5 proteins; Carbohydrate-Binding Modules (CBM) in 3 proteins

GH3
  A4R65_09995 [APB21936.1]
GH13
  A4R65_04600 [APB21009.1]
  A4R65_00275 [APB20243.1]
GH18
  A4R65_09795 [APB21898.1]
GH25
  A4R65_00370 [APB22090.1]
GH33
  A4R65_02275 [APB20594.1]
GH76
  A4R65_09630 [APB22224.1]
GH77
  A4R65_07900 [APB21583.1]
GH183
  A4R65_01270 [APB20412.1]
GHnc
  A4R65_03720 [APB20849.1]
  A4R65_03875 [APB20876.1]
  A4R65_03290 [APB20773.1]
  A4R65_03385 [APB20789.1]
GT2
  A4R65_02835 [APB20696.1]
  A4R65_00590 [APB22092.1]
  A4R65_05405 [APB21143.1]
  A4R65_10125 [APB21961.1]
GT4
  A4R65_04255 [APB20944.1]
  A4R65_01765 (fragment) [APB20502.1]
  A4R65_10020 [APB21941.1]
  A4R65_06230 [APB21290.1]
  A4R65_07395 [APB21502.1]
  A4R65_01560 [APB20464.1]
GT20
  A4R65_09100 [APB21778.1]
GT28
  A4R65_07280 [APB21479.1]
GT35
  A4R65_07050 [APB21434.1]
GT39
  A4R65_03690 [APB20844.1]
GT51
  A4R65_01290 [APB20415.1]
  A4R65_10495 [APB22023.1]
GT53
  A4R65_00545 [APB20291.1]
GT81
  A4R65_04230 [APB20940.1]
GT85
  A4R65_00550 [APB20292.1]
GT87
  A4R65_10100 [APB21956.1]
  A4R65_09415 [APB21835.1]
  A4R65_10330 [APB21996.1]
GT89
  A4R65_10110 [APB21958.1]
GT119
  A4R65_07285 [APB21480.1]
  A4R65_00210 [APB20235.1]
GTnc
  A4R65_06295 [APB21299.1]
CE1
  A4R65_10095 [APB21955.1]
  A4R65_10105 [APB21957.1]
CE9
  A4R65_10605 [APB22042.1]
CE14
  A4R65_03930 [APB20885.1]
  A4R65_04165 [APB20928.1]
CBM48+GH13
  A4R65_04595 [APB21008.1]
  A4R65_03825 [APB22134.1]
  A4R65_07150 [APB21454.1]